# Glycosphingolipid biosynthesis - lacto and neolacto series - Petromyzon marinus (sea lamprey)
KEGG pathway pmrn00601
Organism: Petromyzon marinus (sea lamprey) (Eukaryotes > Animals > other Vertebrates > Jawless fishes)
Genes are placed on KEGG's reference pathway by orthology. The organism may not use every step.
Class: Metabolism > Glycan biosynthesis and metabolism

Glycosphingolipid biosynthesis, lacto-series, LacCer => Lc4Cer (module M00070, complete in this genome):
1. Lactosylceramide => Lc3Cer. UDP-N-acetyl-D-glucosamine + Lactosylceramide <=> UDP + Lc3Cer (R05971, EC 2.4.1.206). Catalysed by beta-1,3-N-acetylglucosaminyltransferase 5: B3GNT5 (116954633).
2. Lc3Cer => Lc4Cer. UDP-D-galactose + Lc3Cer <=> UDP + Lc4Cer (R06006, EC 2.4.1.86). Catalysed by beta-1,3-galactosyltransferase 2: 116939036, B3GALT2 (116939037), 116939287, 116939289.

Further reactions:
Lc3Cer => Paragloboside. UDP-D-galactose + Lc3Cer <=> UDP + Paragloboside (R05977, EC 2.4.1.275, 2.4.1.-). Catalysed by beta-1,4-galactosyltransferase 1: 116951833; beta-1,4-galactosyltransferase 2: 116948918, 116948919, 116948920, 116955428, 116958747; beta-1,4-galactosyltransferase 3: 116948174, B4GALT3 (116955898); beta-1,4-galactosyltransferase 4: 116955899.
Lc4Cer => 3'-isoLM1. CMP-N-acetylneuraminate + Lc4Cer <=> CMP + 3'-isoLM1 (R06153, EC 2.4.3.6). Catalysed by N-acetyllactosaminide alpha-2,3-sialyltransferase (sialyltransferase 6): 116952941, 116957755; beta-galactoside alpha-2,3-sialyltransferase (sialyltransferase 4C): 116936987, 116953511, 116958754.
Lc4Cer => (Gal)3 (Glc)1 (GlcNAc)1 (Cer)1. UDP-D-galactose + Lc4Cer <=> UDP + G00038 (R06169, EC 2.4.1.87). Catalysed by N-acetyllactosaminide 3-alpha-galactosyltransferase: 116953205.
Paragloboside => nLc5Cer. UDP-N-acetyl-D-glucosamine + Paragloboside <=> UDP + nLc5Cer (R05975, EC 2.4.1.149). Catalysed by N-acetyllactosaminide beta-1,3-N-acetylglucosaminyltransferase: B3GNT2 (116939495); beta-1,3-N-acetylglucosaminyltransferase 3: 116943159, 116950398, 116950418, 116951898.
nLc5Cer => nLc6Cer. UDP-D-galactose + nLc5Cer <=> UDP + nLc6Cer (R06033, EC 2.4.1.-). Catalysed by beta-1,4-galactosyltransferase 1: 116951833; beta-1,4-galactosyltransferase 3: 116948174, B4GALT3; beta-1,4-galactosyltransferase 4: 116955899.
nLc6Cer => nLc7Cer. UDP-N-acetyl-D-glucosamine + nLc6Cer <=> UDP + nLc7Cer (R05974, EC 2.4.1.149). Catalysed by N-acetyllactosaminide beta-1,3-N-acetylglucosaminyltransferase: B3GNT2; beta-1,3-N-acetylglucosaminyltransferase 3: 116943159, 116950398, 116950418, 116951898.
VI2Fuc-nLc6 => (Gal)3 (Glc)1 (GlcNAc)2 (LFuc)2 (Cer)1. GDP-L-fucose + VI2Fuc-nLc6 <=> GDP + G00081 (R06076, EC 2.4.1.152, 2.4.1.65). Catalysed by galactoside alpha-1,3-fucosyltransferase 4: FUT7 (116957416).
(Gal)3 (Glc)1 (GlcNAc)2 (LFuc)2 (Cer)1 => Trifucosyl Lewis y. GDP-L-fucose + G00081 <=> GDP + Trifucosyl Lewis y (R06227, EC 2.4.1.-). Catalysed by galactoside alpha-1,3-fucosyltransferase 4: FUT7.
nLc6Cer => VI3NeuAc-nLc6Cer. CMP-N-acetylneuraminate + nLc6Cer <=> CMP + VI3NeuAc-nLc6Cer (R06037, EC 2.4.3.6). Catalysed by N-acetyllactosaminide alpha-2,3-sialyltransferase (sialyltransferase 10): 116953432, 116955625.
nLc6Cer => V3Fuc-nLc6Cer. GDP-L-fucose + nLc6Cer <=> GDP + V3Fuc-nLc6Cer (R06038, EC 2.4.1.-). Catalysed by galactoside alpha-1,3-fucosyltransferase 4: FUT7.
V3Fuc-nLc6Cer => V3Fuc,III3Fuc-nLc6Cer. GDP-L-fucose + V3Fuc-nLc6Cer <=> GDP + V3Fuc,III3Fuc-nLc6Cer (R06221, EC 2.4.1.-). Catalysed by galactoside alpha-1,3-fucosyltransferase 4: FUT7.
nLc6Cer => III3Fuc-nLc6Cer. GDP-L-fucose + nLc6Cer <=> GDP + III3Fuc-nLc6Cer (R06230, EC 2.4.1.-). Catalysed by galactoside alpha-1,3-fucosyltransferase 4: FUT7.
Paragloboside => IV3Gala-nLc4-Cer. UDP-D-galactose + Paragloboside <=> UDP + IV3Gala-nLc4-Cer (R05978, EC 2.4.1.87). Catalysed by N-acetyllactosaminide 3-alpha-galactosyltransferase: 116953205.
IV2Fuc-nLc4Cer => III3,IV2Fuc-nLc4Cer. GDP-L-fucose + IV2Fuc-nLc4Cer <=> GDP + III3,IV2Fuc-nLc4Cer (R06095, EC 2.4.1.-). Catalysed by galactoside alpha-1,3-fucosyltransferase 4: FUT7.
Paragloboside => III3Fuc-nLc4Cer. GDP-L-fucose + Paragloboside <=> GDP + III3Fuc-nLc4Cer (R06025, EC 2.4.1.-). Catalysed by galactoside alpha-1,3-fucosyltransferase 4: FUT7.
Paragloboside => Sialyl-3-paragloboside. CMP-N-acetylneuraminate + Paragloboside <=> CMP + Sialyl-3-paragloboside (R06026, EC 2.4.3.6). Catalysed by N-acetyllactosaminide alpha-2,3-sialyltransferase (sialyltransferase 10): 116953432, 116955625.
Sialyl-3-paragloboside => 3',8'-LD1. CMP-N-acetylneuraminate + Sialyl-3-paragloboside <=> CMP + 3',8'-LD1 (R06032, EC 2.4.3.8). Catalysed by alpha-N-acetylneuraminate alpha-2,8-sialyltransferase (sialyltransferase 8A): ST8SIA1 (103091726).
Sialyl-3-paragloboside => IV3NeuAc,III3Fuc-nLc4Cer. GDP-L-fucose + Sialyl-3-paragloboside <=> GDP + IV3NeuAc,III3Fuc-nLc4Cer (R06075, EC 2.4.1.-). Catalysed by galactoside alpha-1,3-fucosyltransferase 4: FUT7.
nLc8Cer => (Gal)4 (Glc)1 (GlcNAc)3 (LFuc)1 (Cer)1. GDP-L-fucose + nLc8Cer <=> GDP + G00084 (R06039, EC 2.4.1.-). Catalysed by galactoside alpha-1,3-fucosyltransferase 4: FUT7.
(Gal)4 (Glc)1 (GlcNAc)3 (LFuc)1 (Cer)1 => (Gal)4 (Glc)1 (GlcNAc)3 (LFuc)2 (Cer)1. GDP-L-fucose + G00084 <=> GDP + G00085 (R06222, EC 2.4.1.-). Catalysed by galactoside alpha-1,3-fucosyltransferase 4: FUT7.
(Gal)4 (Glc)1 (GlcNAc)3 (LFuc)2 (Cer)1 => (Gal)4 (Glc)1 (GlcNAc)3 (LFuc)3 (Cer)1. GDP-L-fucose + G00085 <=> GDP + G00086 (R06224, EC 2.4.1.-). Catalysed by galactoside alpha-1,3-fucosyltransferase 4: FUT7.

Modules complete in this genome:
Glycosphingolipid biosynthesis, lacto-series, LacCer => Lc4Cer (M00070)
Glycosphingolipid biosynthesis, neolacto-series, LacCer => nLc4Cer (M00071)
